A KEGG organism pathway
Organism: Agathobacter rectalis ATCC 33656 (Prokaryotes > Bacteria > Clostridia > Agathobacter)
Genes are placed on KEGG's reference pathway by orthology. The organism may not use every step.

Genes
EUBREC_1775: ribosomal protein S2 [K02967]
EUBREC_0424: SSU ribosomal protein S3P [K02982]
EUBREC_0444: 30S ribosomal protein S4 [K02986]
EUBREC_0434: ribosomal protein S5 [K02988]
EUBREC_3265: 30S ribosomal protein S6 [K02990]
EUBREC_0381: ribosomal protein S7 [K02992]
EUBREC_0431: ribosomal protein S8 [K02994]
EUBREC_2993: 30S ribosomal protein S9 [K02996]
EUBREC_0417: 30S ribosomal protein S10 [K02946]
EUBREC_0443: 30S ribosomal protein S11 [K02948]
EUBREC_0380: 30S ribosomal protein S12 [K02950]
EUBREC_0442: ribosomal protein S13p/S18e [K02952]
EUBREC_1936: ribosomal protein S15 [K02956]
EUBREC_1506: 30S ribosomal protein S16 [K02959]
EUBREC_0427: ribosomal protein S17 [K02961]
EUBREC_3263: 30S ribosomal protein S18 [K02963]
EUBREC_0422: 30S ribosomal protein S19 [K02965]
EUBREC_1618: Hypothetical protein [K02968]
EUBREC_1833: Hypothetical protein [K02970]
EUBREC_0375: 50S ribosomal protein L1 [K02863]
EUBREC_0421: 50S ribosomal protein L2 [K02886]
EUBREC_0418: 50S ribosomal protein L3 [K02906]
EUBREC_0419: ribosomal protein L4/L1e [K02926]
EUBREC_0430: 50S ribosomal protein L5 [K02931]
EUBREC_0432: 50S ribosomal protein L6 [K02933]
EUBREC_0377: 50S ribosomal protein L7/L12 [K02935]
EUBREC_3259: 50S ribosomal protein L9 [K02939]
EUBREC_0376: 50S ribosomal protein L10 [K02864]
EUBREC_0374: ribosomal protein L11 [K02867]
EUBREC_2994: 50S ribosomal subunit protein L13 [K02871]
EUBREC_0428: 50S ribosomal protein L14 [K02874]
EUBREC_0436: 50S ribosomal protein L15 [K02876]
EUBREC_0425: 50S ribosomal protein L16 [K02878]
EUBREC_0446: LSU ribosomal protein L17P [K02879]
EUBREC_0433: 50S ribosomal protein L18 [K02881]
EUBREC_1510: LSU ribosomal protein L19P [K02884]
EUBREC_1951: ribosomal protein L20 [K02887]
EUBREC_1693: 50S ribosomal protein L21 [K02888]
EUBREC_0423: 50S ribosomal protein L22 [K02890]
EUBREC_0420: 50S ribosomal protein L23 [K02892]
EUBREC_0429: 50S ribosomal protein L24 [K02895]
EUBREC_1695: 50S ribosomal protein L27 [K02899]
EUBREC_0426: Hypothetical protein [K02904]
EUBREC_0435: Hypothetical protein [K02907]
EUBREC_1485: ribosomal protein L31 [K02909]
EUBREC_1496: Hypothetical protein [K02911]
EUBREC_0371: Hypothetical protein [K02913]
EUBREC_3712: Hypothetical protein [K02914]
EUBREC_1952: Hypothetical protein [K02916]
EUBREC_0441: Hypothetical protein [K02919]
EUBREC_0338: 16S ribosomal RNA [K01977]
EUBREC_0011: 16S ribosomal RNA [K01977]
EUBREC_1546: 16S ribosomal RNA [K01977]
EUBREC_2302: 16S ribosomal RNA [K01977]
EUBREC_0845: 16S ribosomal RNA [K01977]
EUBREC_2300: 23S ribosomal RNA [K01980]
EUBREC_1548: 23S ribosomal RNA [K01980]
EUBREC_0848: 23S ribosomal RNA [K01980]
EUBREC_0013: 23S ribosomal RNA [K01980]
EUBREC_0342: 23S ribosomal RNA [K01980]
EUBREC_0339: 5S ribosomal RNA [K01985]
EUBREC_0846: 5S ribosomal RNA [K01985]
EUBREC_2301: 5S ribosomal RNA [K01985]
EUBREC_1547: 5S ribosomal RNA [K01985]
EUBREC_0012: 5S ribosomal RNA [K01985]

The pathway described above: Ribosome - Agathobacter rectalis ATCC 33656
KEGG pathway ere03010
Class: Genetic Information Processing > Translation
